A KEGG organism pathway
Organism: Micrococcus porci (Prokaryotes > Bacteria > Actinomycetota > Micrococcus)
Derived from the reference map by orthology, which does not show that the pathway is active here.

Reactions:
* 3-Hydroxyanthranilate => Cinnavalininate. 2 3-Hydroxyanthranilate + 4 Oxygen <=> Cinnavalininate + 2 Superoxide + 2 Hydrogen peroxide + 2 H+ (R02670, EC 1.11.1.6). Catalysed by catalase: KW076_00840, KW076_12070.
* Indole-3-acetaldehyde => Indole-3-acetate. Indole-3-acetaldehyde + NAD+ + H2O <=> Indole-3-acetate + NADH + H+ (R02678, EC 1.2.1.3). Catalysed by aldehyde dehydrogenase (NAD+): KW076_01415.
* (Indol-3-yl)acetamide => Indole-3-acetate. (Indol-3-yl)acetamide + H2O <=> Indole-3-acetate + Ammonia (R03096, EC 3.5.1.4). Catalysed by amidase: KW076_01385.
* 2-Oxoadipate => Glutaryl-CoA. 2-Oxoadipate + CoA + NAD+ <=> Glutaryl-CoA + CO2 + NADH + H+ (R01933, EC 1.2.1.-). Catalysed by dihydrolipoyl dehydrogenase: lpdA (KW076_07355).
* Glutaryl-CoA => Crotonoyl-CoA. Glutaryl-CoA + Electron-transferring flavoprotein <=> Crotonoyl-CoA + Reduced electron-transferring flavoprotein + CO2 (R02488, EC 1.3.8.6). Catalysed by glutaryl-CoA dehydrogenase: KW076_00335, KW076_00440, KW076_03695, KW076_04285.
* Crotonoyl-CoA => (S)-3-Hydroxybutanoyl-CoA. (S)-3-Hydroxybutanoyl-CoA <=> Crotonoyl-CoA + H2O (R03026, EC 4.2.1.17). Catalysed by enoyl-CoA hydratase: KW076_00470; 3-hydroxyacyl-CoA dehydrogenase / enoyl-CoA hydratase / 3-hydroxybutyryl-CoA epimerase: KW076_03685.
* (S)-3-Hydroxybutanoyl-CoA => Acetoacetyl-CoA. (S)-3-Hydroxybutanoyl-CoA + NAD+ <=> Acetoacetyl-CoA + NADH + H+ (R01975, EC 1.1.1.35). Catalysed by 3-hydroxyacyl-CoA dehydrogenase / enoyl-CoA hydratase / 3-hydroxybutyryl-CoA epimerase: KW076_03685.
* Acetoacetyl-CoA => Acetyl-CoA. 2 Acetyl-CoA <=> CoA + Acetoacetyl-CoA (R00238, EC 2.3.1.16, 2.3.1.9). Catalysed by acetyl-CoA C-acetyltransferase: KW076_03650, KW076_03680, KW076_04295, KW076_08175, KW076_10485.
* 5-Hydroxyindoleacetaldehyde => 5-Hydroxyindoleacetate. 5-Hydroxyindoleacetaldehyde + NAD+ + H2O <=> 5-Hydroxyindoleacetate + H+ + NADH (R04903, EC 1.2.1.3). Catalysed by aldehyde dehydrogenase (NAD+): KW076_01415.

Name of this pathway: Tryptophan metabolism - Micrococcus porci
KEGG pathway mpor00380
Class: Metabolism > Amino acid metabolism
